Sulfur metabolism - Salinimonas iocasae
KEGG pathway salk00920
Organism: Salinimonas iocasae (Prokaryotes > Bacteria > other Gammaproteobacteria > Salinimonas)
Derived from the reference map by orthology, which does not show that the pathway is active here.
Class: Metabolism > Energy metabolism

Assimilatory sulfate reduction, sulfate => H2S (module M00176, complete in this genome):
1) Sulfate <=> Adenylyl sulfate. ATP + Sulfate <=> Diphosphate + Adenylyl sulfate (R00529, EC 2.7.7.4). Catalysed by sulfate adenylyltransferase subunit 1: cysN (FBQ74_11845); sulfate adenylyltransferase subunit 2: cysD (FBQ74_11830).
2) Adenylyl sulfate => 3'-Phosphoadenylyl sulfate. ATP + Adenylyl sulfate <=> ADP + 3'-Phosphoadenylyl sulfate (R00509, EC 2.7.1.25). Catalysed by adenylylsulfate kinase: cysC (FBQ74_11835).
3) 3'-Phosphoadenylyl sulfate => Sulfite. Thioredoxin + 3'-Phosphoadenylyl sulfate <=> Thioredoxin disulfide + Sulfite + Adenosine 3',5'-bisphosphate (R02021, EC 1.8.4.8). Catalysed by phosphoadenosine phosphosulfate reductase: FBQ74_03215.
4) Sulfite <=> Hydrogen sulfide. Hydrogen sulfide + 3 NADP+ + 3 H2O <=> Sulfite + 3 NADPH + 3 H+ (R00858, EC 1.8.1.2). Catalysed by sulfite reductase (NADPH) flavoprotein alpha-component: FBQ74_03205; sulfite reductase (NADPH) hemoprotein beta-component: cysI (FBQ74_03210).

Cysteine biosynthesis, serine => cysteine (module M00021, complete in this genome):
1) L-Serine => O-Acetyl-L-serine. L-Serine + Acetyl-CoA <=> O-Acetyl-L-serine + CoA (R00586, EC 2.3.1.30). Catalysed by serine O-acetyltransferase: cysE (FBQ74_00840), cysE (FBQ74_05420).
2) O-Acetyl-L-serine + Hydrogen sulfide => L-Cysteine. O-Acetyl-L-serine + Hydrogen sulfide <=> L-Cysteine + Acetate (R00897, EC 2.5.1.47). Catalysed by cysteine synthase: FBQ74_02240, cysK (FBQ74_09220).

Further reactions:
  3-(Methylthio)propanoyl-CoA => 3-(Methylthio)acryloyl-CoA. 3-(Methylthio)propanoyl-CoA + Acceptor <=> 3-(Methylthio)acryloyl-CoA + Reduced acceptor (R11130, EC 1.3.99.41). Catalysed by 3-(methylsulfanyl)propanoyl-CoA dehydrogenase: FBQ74_07020, FBQ74_14380.
  3'-Phosphoadenylyl sulfate => Adenylyl sulfate. 3'-Phosphoadenylyl sulfate + H2O <=> Adenylyl sulfate + Orthophosphate (R00508, EC 3.1.3.7). Catalysed by 3'(2'), 5'-bisphosphate nucleotidase: cysQ (FBQ74_11840), cysQ (FBQ74_16620).
  Thiosulfate => Sulfite. Thiosulfate + Cyanide ion <=> Sulfite + Thiocyanate (R01931, EC 2.8.1.1). Catalysed by thiosulfate/3-mercaptopyruvate sulfurtransferase: FBQ74_08015; thiosulfate sulfurtransferase: glpE (FBQ74_00335).
  L-Homoserine => O-Succinyl-L-homoserine. Succinyl-CoA + L-Homoserine <=> CoA + O-Succinyl-L-homoserine (R01777, EC 2.3.1.46). Catalysed by homoserine O-acetyltransferase/O-succinyltransferase: FBQ74_10965; homoserine O-succinyltransferase/O-acetyltransferase: metA (FBQ74_12465).

Modules complete in this genome:
  Cysteine biosynthesis, serine => cysteine (M00021)
  Assimilatory sulfate reduction, sulfate => H2S (M00176)
